Organism: Cardamine hirsuta
Source: MapMan bin assignment (PLAZA 5.0)

Ribitol kinase (1):
CARHR238220

Hydrolase (2):
CARHR049030, CARHR074720

Synthetase (2):
CARHR204730, CARHR190210

Pyrophosphatase (1):
CARHR137150

Monofunctional GTP cyclohydrolase II (1):
CARHR273330

Bifunctional GTP cyclohydrolase II (RibA) and DHBP synthase (1):
CARHR278230

Pyrimidine deaminase (1):
CARHR227510

Pyrimidine reductase (1):
CARHR156030

Pyrimidine phosphatase (1):
CARHR254840

Lumazine synthase (1):
CARHR139210

Riboflavin synthase (1):
CARHR111330

Riboflavin kinase (1):
CARHR228140

MapMan bin: Coenzyme metabolism > FMN/FAD biosynthesis
Identifier: 7.10
Parent bin: Coenzyme metabolism
Child terms with annotated genes: Coenzyme metabolism > FMN/FAD biosynthesis > ribitol kinase (1); Coenzyme metabolism > FMN/FAD biosynthesis > FMN hydrolase (2); Coenzyme metabolism > FMN/FAD biosynthesis > FAD synthetase (RibF) (2); Coenzyme metabolism > FMN/FAD biosynthesis > FAD pyrophosphatase (1); Coenzyme metabolism > FMN/FAD biosynthesis > monofunctional GTP cyclohydrolase II (RibA) (1); Coenzyme metabolism > FMN/FAD biosynthesis > bifunctional GTP cyclohydrolase II (RibA) and DHBP synthase (RibB) (1); Coenzyme metabolism > FMN/FAD biosynthesis > pyrimidine deaminase (PyrD) (1); Coenzyme metabolism > FMN/FAD biosynthesis > pyrimidine reductase (PyrR) (1); Coenzyme metabolism > FMN/FAD biosynthesis > pyrimidine phosphatase (PyrP) (1); Coenzyme metabolism > FMN/FAD biosynthesis > lumazine synthase (RibE) (1); Coenzyme metabolism > FMN/FAD biosynthesis > riboflavin synthase (RibC) (1); Coenzyme metabolism > FMN/FAD biosynthesis > riboflavin kinase (1)
